# Biotin metabolism - Undibacterium sp. KW1
KEGG pathway und00780
Organism: Undibacterium sp. KW1 (Prokaryotes > Bacteria > Betaproteobacteria > Undibacterium)
The steps and any description are KEGG's general ones. This genome's genes are matched to them by orthology.
Only part of this genome's gene assignments is listed here.
Class: Metabolism > Metabolism of cofactors and vitamins

Biotin (vitamin H or vitamin B7) is the essential cofactor of biotin-dependent carboxylases, such as pyruvate carboxylase and acetyl-CoA carboxylase. Mammals cannot synthesize biotin, while in bacteria, fungi, and plants it is synthesized from pimelate thioester through different pathways. In E. coli and many organisms, pimelate thioester is derived from malonyl-ACP. The pathway starts with the methylation to malonyl-ACP methyl ester, followed by the fatty acid chain elongation cycle to form pimeloyl-ACP methyl ester, which is then demethylated to form pimeloyl-ACP. Pimeloyl-ACP is converted to biotin through the final four steps in the biotin bicyclic ring assembly, which are conserved among biotin-producing organisms. In B. subtilis, biotin is derived from pimeloyl-ACP formed by oxidative cleavage of long-chain acyl-ACPs. Some bacteria synthesize biotin from pimeloyl-CoA derived from pimelate. Biotin is covalently attached to biotin-dependent carboxylase by biotin protein ligase, also known as holocarboxylase synthase in mammals, to form an active holocarboxylase. After degradation of the biotinylated carboxylase into biocytin, it is further degraded by biotinidase to release free biotin, which is recycled in holocarboxylase synthesis. Biotin is catabolized by beta-oxidation of the valeric acid side chain or oxidation of sulfur in the heterocyclic ring.

## Biotin biosynthesis, pimeloyl-ACP/CoA => biotin (module M00123, complete in this genome)
Step 1: Pimeloyl-[acyl-carrier protein] => 8-Amino-7-oxononanoate. Pimeloyl-[acyl-carrier protein] + L-Alanine <=> 8-Amino-7-oxononanoate + Acyl-carrier protein + CO2 (R10124, EC 2.3.1.47). Catalysed by 8-amino-7-oxononanoate synthase: bioF (UNDKW_5391).
Step 2: New starting compound: Pimeloyl-CoA => 8-Amino-7-oxononanoate. Pimeloyl-CoA + L-Alanine <=> 8-Amino-7-oxononanoate + CoA + CO2 (R03210, EC 2.3.1.47). Catalysed by 8-amino-7-oxononanoate synthase: bioF.
Step 3: 8-Amino-7-oxononanoate => 7,8-Diaminononanoate. S-Adenosyl-L-methionine + 8-Amino-7-oxononanoate <=> S-Adenosyl-4-methylthio-2-oxobutanoate + 7,8-Diaminononanoate (R03231, EC 2.6.1.62). Catalysed by adenosylmethionine---8-amino-7-oxononanoate aminotransferase: bioA (UNDKW_5392).
Step 4: 7,8-Diaminononanoate => Dethiobiotin. ATP + 7,8-Diaminononanoate + CO2 <=> ADP + Orthophosphate + Dethiobiotin (R03182, EC 6.3.3.3). Catalysed by dethiobiotin synthetase: bioD (UNDKW_5390).
Step 5: Dethiobiotin => Biotin. Dethiobiotin + Sulfur donor + 2 S-Adenosyl-L-methionine + 2 e- + 2 H+ <=> Biotin + 2 L-Methionine + 2 5'-Deoxyadenosine (R01078, EC 2.8.1.6). Catalysed by biotin synthase: bioB (UNDKW_5389).

## Pimeloyl-ACP biosynthesis, BioC-BioH pathway, malonyl-ACP => pimeloyl-ACP (module M00572, partly present)
Step 1: Malonyl-[acyl-carrier protein] => Malonyl-[acp] methyl ester. S-Adenosyl-L-methionine + Malonyl-[acyl-carrier protein] <=> S-Adenosyl-L-homocysteine + Malonyl-[acp] methyl ester (R09543, EC 2.1.1.197). Catalysed by malonyl-CoA O-methyltransferase: bioC (UNDKW_5016).
Step 2: Malonyl-[acp] methyl ester => 3-Ketoglutaryl-[acp] methyl ester. Malonyl-[acp] methyl ester + Malonyl-[acyl-carrier protein] <=> 3-Ketoglutaryl-[acp] methyl ester + CO2 + Acyl-carrier protein (R10115, EC 2.3.1.179). Catalysed by 3-oxoacyl-[acyl-carrier-protein] synthase II: fabF (UNDKW_2461), fabF2 (UNDKW_3321).
Step 3: 3-Ketoglutaryl-[acp] methyl ester => 3-Hydroxyglutaryl-[acp] methyl ester. 3-Ketoglutaryl-[acp] methyl ester + NADPH + H+ <=> 3-Hydroxyglutaryl-[acp] methyl ester + NADP+ (R10116, EC 1.1.1.100). Catalysed by 3-oxoacyl-[acyl-carrier protein] reductase: UNDKW_0599, UNDKW_1755, fabG (UNDKW_2459).
Step 4: 3-Hydroxyglutaryl-[acp] methyl ester => Enoylglutaryl-[acp] methyl ester. 3-Hydroxyglutaryl-[acp] methyl ester <=> Enoylglutaryl-[acp] methyl ester + H2O (R10117, EC 4.2.1.59). Catalysed by 3-hydroxyacyl-[acyl-carrier-protein] dehydratase: fabZ (UNDKW_2513).
Step 5: Enoylglutaryl-[acp] methyl ester => Glutaryl-[acp] methyl ester. Enoylglutaryl-[acp] methyl ester + NADPH + H+ <=> Glutaryl-[acp] methyl ester + NADP+ (R10118, EC 1.3.1.10). Catalysed by enoyl-[acyl-carrier protein] reductase I: fabI (UNDKW_1854), UNDKW_3269.
Step 6: Glutaryl-[acp] methyl ester => 3-Ketopimeloyl-[acp] methyl ester. Glutaryl-[acp] methyl ester + Malonyl-[acyl-carrier protein] <=> 3-Ketopimeloyl-[acp] methyl ester + CO2 + Acyl-carrier protein (R10119, EC 2.3.1.179). Catalysed by 3-oxoacyl-[acyl-carrier-protein] synthase II: fabF, fabF2.
Step 7: 3-Ketopimeloyl-[acp] methyl ester => 3-Hydroxypimeloyl-[acp] methyl ester. 3-Ketopimeloyl-[acp] methyl ester + NADPH + H+ <=> 3-Hydroxypimeloyl-[acp] methyl ester + NADP+ (R10120, EC 1.1.1.100). Catalysed by 3-oxoacyl-[acyl-carrier protein] reductase: UNDKW_0599, UNDKW_1755, fabG.
Step 8: 3-Hydroxypimeloyl-[acp] methyl ester => Enoylpimeloyl-[acp] methyl ester. 3-Hydroxypimeloyl-[acp] methyl ester <=> Enoylpimeloyl-[acp] methyl ester + H2O (R10121, EC 4.2.1.59). Catalysed by 3-hydroxyacyl-[acyl-carrier-protein] dehydratase: fabZ.
Step 9: Enoylpimeloyl-[acp] methyl ester => Pimeloyl-[acyl-carrier protein] methyl ester. Enoylpimeloyl-[acp] methyl ester + NADPH + H+ <=> Pimeloyl-[acyl-carrier protein] methyl ester + NADP+ (R10122, EC 1.3.1.10). Catalysed by enoyl-[acyl-carrier protein] reductase I: fabI, UNDKW_3269.
Step 10: Pimeloyl-[acyl-carrier protein] methyl ester => Pimeloyl-[acyl-carrier protein]. Reaction R09725.

## Further reactions
  8-Amino-7-(carboxyamino)nonanoate => Dethiobiotin. 8-Amino-7-(carboxyamino)nonanoate + ATP <=> Dethiobiotin + ADP + Orthophosphate (R12934, EC 6.3.3.3). Catalysed by dethiobiotin synthetase: bioD.
  Biotin => Biotinyl-5'-AMP. ATP + Biotin <=> Diphosphate + Biotinyl-5'-AMP (R01074, EC 6.3.4.15). Catalysed by BirA family transcriptional regulator, biotin operon repressor / biotin---[acetyl-CoA-carboxylase] ligase: UNDKW_0348.
  Biotinyl-5'-AMP => Holo-[carboxylase]. Biotinyl-5'-AMP + Apo-[carboxylase] <=> AMP + Holo-[carboxylase] (R05145, EC 6.3.4.15). Catalysed by BirA family transcriptional regulator, biotin operon repressor / biotin---[acetyl-CoA-carboxylase] ligase: UNDKW_0348.

## Modules complete in this genome
  Biotin biosynthesis, pimeloyl-ACP/CoA => biotin (M00123)
